MapMan bin: Photosynthesis > photophosphorylation > photosystem I > LHC-I complex > component LHCa3
Species: Brachypodium distachyon
Database: MapMan bin assignment (PLAZA 5.0)
Identifier: 1.1.4.1.3
Parent bin: Photosynthesis > photophosphorylation > photosystem I > LHC-I complex

Genes assigned to this bin (1):
- LOC100835853 (chlorophyll a-b binding protein 8, chloroplastic)
